A KEGG organism pathway
Organism: Actinotignum urinale (Prokaryotes > Bacteria > Actinomycetota > Actinotignum)
Derived from the reference map by orthology, which does not show that the pathway is active here.
Only part of this genome's gene assignments is listed here.

Genes
  rplA (CJ184_004725): large subunit ribosomal protein L1 [K02863]
  rplJ (CJ184_004730): large subunit ribosomal protein L10 [K02864]
  rplK (CJ184_004720): large subunit ribosomal protein L11 [K02867]
  rplN (CJ184_004830): large subunit ribosomal protein L14 [K02874]
  rplO (CJ184_004875): large subunit ribosomal protein L15 [K02876]
  rplP (CJ184_004815): large subunit ribosomal protein L16 [K02878]
  rplQ (CJ184_004920): large subunit ribosomal protein L17 [K02879]
  rplR (CJ184_004860): large subunit ribosomal protein L18 [K02881]
  rplT (CJ184_006705): large subunit ribosomal protein L20 [K02887]
  rplU (CJ184_006135): large subunit ribosomal protein L21 [K02888]
  rplV (CJ184_004805): large subunit ribosomal protein L22 [K02890]
  rplW (CJ184_004790): large subunit ribosomal protein L23 [K02892]
  rplX (CJ184_004835): large subunit ribosomal protein L24 [K02895]
  CJ184_004255: 50S ribosomal protein L25/general stress protein Ctc [K02897]
  rpmA (CJ184_006140): large subunit ribosomal protein L27 [K02899]
  rpmB (CJ184_006065): large subunit ribosomal protein L28 [K02902]
  rpmC (CJ184_004820): large subunit ribosomal protein L29 [K02904]
  rplC (CJ184_004780): large subunit ribosomal protein L3 [K02906]
  rpmD (CJ184_004870): large subunit ribosomal protein L30 [K02907]
  rpmE (CJ184_001735): large subunit ribosomal protein L31 [K02909]
  rpmF (CJ184_001230): large subunit ribosomal protein L32 [K02911]
  rpmG (CJ184_004680): large subunit ribosomal protein L33 [K02913]
  rpmH (CJ184_002865): large subunit ribosomal protein L34 [K02914]
  rpmI (CJ184_006700): large subunit ribosomal protein L35 [K02916]
  rpmJ (CJ184_004900): large subunit ribosomal protein L36 [K02919]
  rplD (CJ184_004785): large subunit ribosomal protein L4 [K02926]
  rplE (CJ184_004840): large subunit ribosomal protein L5 [K02931]
  rplL (CJ184_004735): large subunit ribosomal protein L7/L12 [K02935]
  rplI (CJ184_002970): large subunit ribosomal protein L9 [K02939]
  rpsA (CJ184_007165): small subunit ribosomal protein S1 [K02945]
  rpsK (CJ184_004910): small subunit ribosomal protein S11 [K02948]
  rpsL (CJ184_004750): small subunit ribosomal protein S12 [K02950]
  rpsM (CJ184_004905): small subunit ribosomal protein S13 [K02952]
  rpsO (CJ184_000755): small subunit ribosomal protein S15 [K02956]
  rpsP (CJ184_000920): small subunit ribosomal protein S16 [K02959]
  rpsQ (CJ184_004825): small subunit ribosomal protein S17 [K02961]
  rpsR (CJ184_002965): small subunit ribosomal protein S18 [K02963]
  rpsS (CJ184_004800): small subunit ribosomal protein S19 [K02965]
  rpsB (CJ184_000850): small subunit ribosomal protein S2 [K02967]
  rpsC (CJ184_004810): small subunit ribosomal protein S3 [K02982]
  rpsD (CJ184_007125): small subunit ribosomal protein S4 [K02986]
  rpsE (CJ184_004865): small subunit ribosomal protein S5 [K02988]
  rpsF (CJ184_002955): small subunit ribosomal protein S6 [K02990]
  rpsG (CJ184_004755): small subunit ribosomal protein S7 [K02992]
  rpsH (CJ184_004850): small subunit ribosomal protein S8 [K02994]
  rpsI (CJ184_004950): small subunit ribosomal protein S9 [K02996]

This pathway is Ribosome - Actinotignum urinale.
KEGG pathway auu03010
Class: Genetic Information Processing > Translation
